Inositol phosphate metabolism in Serratia odorifera DSM 4582
Subsystem of AGORA2 Serratia odorifera DSM 4582, a genome-scale metabolic model of Serratia odorifera DSM 4582, version 2.01. It holds 9 reactions and 7 genes.

- H2O + 1D-myo-inositol 1-phosphate(2-) -> myo-inositol + phosphate in the cytosol. Myo-Inositol 1-Phosphatase (EC 3.1.3.25), encoded by HMPREF0758_RS06435 or HMPREF0758_RS11725.
- myo-inositol + NAD+ -> 2-Inosose + H+ + NADH in the cytosol. inositol 2 dehydrogenase (EC 1.1.1.18), encoded by HMPREF0758_RS09465.
- 2-Inosose -> D-2,3-Diketo 4-deoxy-epi-inositol + H2O in the cytosol. 2-Inosose dehydratase (EC 4.2.1.44), encoded by HMPREF0758_RS05080.
- D-2,3-Diketo 4-deoxy-epi-inositol + H2O -> 2-deoxy-5-keto-D-gluconic acid + H+ in the cytosol. D-2,3-Diketo 4-deoxy-epi-inositol dehydratase (EC 3.7.1), encoded by HMPREF0758_RS05095.
- 5-Deoxy glucuronic acid <-> 2-deoxy-5-keto-D-gluconic acid in the cytosol. 5-deoxy-glucuronate isomerase (EC 5.3.1.-) (EC 5.3.1.30), encoded by HMPREF0758_RS05110.
- ATP + 2-deoxy-5-keto-D-gluconic acid -> ADP + 6-phosphonato-5-dehydro-2-deoxy-D-gluconate(3-) + H+ in the cytosol. 2-Deoxy-5-Keto-D-gluconate kinase (EC 2.7.1.92), encoded by HMPREF0758_RS05100 and HMPREF0758_RS05110.
- D-2,3-Diketo 4-deoxy-epi-inositol + H2O -> 5-Deoxy glucuronic acid + H+ in the cytosol. D-2,3-Dikety 4-deoxy-epi-inisitol dehydratase (EC 3.7.1.22), encoded by HMPREF0758_RS05095.
- H2O + 1D-myo-inositol 3-phosphate(2-) -> myo-inositol + phosphate in the cytosol. Myo-Inositol 3-Phosphatase (EC 3.1.3.25), encoded by HMPREF0758_RS11725 or HMPREF0758_RS06435.
- H2O + 1D-myo-inositol 4-phosphate(2-) -> myo-inositol + phosphate in the cytosol. Myo-Inositol 4-Phosphatase (EC 3.1.3.25), encoded by HMPREF0758_RS06435 or HMPREF0758_RS11725.

Genes: HMPREF0758_RS05080, HMPREF0758_RS05110, HMPREF0758_RS05100, HMPREF0758_RS05095, HMPREF0758_RS09465, HMPREF0758_RS06435, HMPREF0758_RS11725